Cricetulus griseus_GCF_000223135.1.seed (wupeng1998/PEAR): Sulfur metabolism
Organism: Cricetulus griseus
5 reactions and 4 genes.
The model file names no subsystems; reactions are grouped by the subsystem or pathway that their identifiers have in BiGG, VMH, KEGG or MetaCyc, so a group may be only a fragment of its pathway.

1. adenosine 3',5'-bisphosphate,sulfite:oxidized-thioredoxin oxidoreductase (3'-phosphoadenosine-5'-phosphosulfate -forming) (rxn05239_c0), EC 1.8.4.8
   3-phosphoadenylylsulfate + trdrd → Adenosine 3-5-bisphosphate + H+ + Sulfite + trdox  (cytosol)
   Genes: XP_027296547.1

2. hydrogen-sulfide:NADP+ oxidoreductase (rxn00623_c0), EC 1.8.1.2, 1.8.2.2
   3 H2O + 3 NADP + H2S ⇌ 3 NADPH + 3 H+ + Sulfite  (cytosol)
   Genes: XP_003513746.1 or NP_001231204.2 or XP_007644464.1

3. hydrogen-sulfide:flavocytochrome c oxidoreductase (rxn16341_c0), EC 1.8.2.3
   2 Cytochrome c3+ + H2S → H+ + S + 2 Cytochrome c2+  (cytosol)

4. rxn40040_c0
   5 H2O + 8 Cytochrome c3+ + H2S2O3 → 2 Sulfate + 11 H+ + 8 Cytochrome c2+  (cytosol)

5. Trithionate thiosulfohydrolase (rxn01415_c0), EC 3.12.1.1
   Sulfate + H+ + H2S2O3 → Trithionate + H2O  (cytosol)